MapMan bin: 13 > 8 > 2 > 1 > 1
Species: Solanum tuberosum
Database: MapMan bin assignment (Mercator4 v7, UniTato)
Identifier: 13.8.2.1.1
Parent bin: DNA damage response > mismatch repair (MMR) > DNA repair complex assembly > MLH1-PMS1 heterodimer

Genes assigned to this bin (1):
- Soltu.DM.04G016510
